MapMan bin: RNA processing > organelle machinery > RNA modification > C-to-U RNA editing > PPR-type RNA editing factor activities > RNA editing factor (OTP85)
Species: Spirodela polyrhiza
Database: MapMan bin assignment (PLAZA 5.0)
Identifier: 16.11.3.3.4.50
Parent bin: RNA processing > organelle machinery > RNA modification > C-to-U RNA editing > PPR-type RNA editing factor activities

Genes assigned to this bin (1):
- Spipo15G0007600
